AGORA2 Leminorella grimontii ATCC 33999: Glycerophospholipid metabolism (part 2 of 2)
Organism: Leminorella grimontii ATCC 33999
191 reactions and 33 genes.
Reactions are grouped by the subsystem they have in other AGORA2 strains.

- CTP + proton + 1,2-dianteisoheptadecanoyl-sn-glycerol 3-phosphate (14-methyl-hexadecanoyl, anteiso-C17) → CDP-1,2-dianteisoheptadecanoylglycerol (14-methyl-hexadecanoyl, anteiso-C17) + Diphosphate in the cytoplasm. anteisoheptadecanoyl-phosphatidate cytidylyltransferase (EC 2.7.7.41), encoded by g.206563.CDS.1720 or g.206563.CDS.905.
- CDP-1,2-dianteisoheptadecanoylglycerol (14-methyl-hexadecanoyl, anteiso-C17) + Glycerol 3-phosphate → CMP + proton + Phosphatidylglycerophosphate (14-methyl-hexadecanoyl, anteiso-C17) in the cytoplasm. anteisoheptadecanoyl-CDPdiacylglycerolsn-glycerol-3-phosphate 3-phosphatidyltransferase (EC 2.7.8.5), encoded by g.206563.CDS.785 or g.206563.CDS.813.
- Water + Phosphatidylglycerophosphate (14-methyl-hexadecanoyl, anteiso-C17) → Phosphatidylglycerol (14-methyl-hexadecanoyl, anteiso-C17) + hydrogenphosphate in the cytoplasm. anteisoheptadecanoyl-Phosphatidylglycerophosphate phosphohydrolase (EC 3.1.3.27), encoded by g.206563.CDS.1671 or g.206563.CDS.744.
- CDP-1,2-dianteisoheptadecanoylglycerol (14-methyl-hexadecanoyl, anteiso-C17) + L-serine → CMP + proton + Phosphatidylserine (14-methyl-hexadecanoyl, anteiso-C17) in the cytoplasm. anteisoheptadecanoyl-CDPdiacylglycerol-serine O-phosphatidyltransferase (EC 2.7.8.8), encoded by g.206563.CDS.1357.
- proton + Phosphatidylserine (14-methyl-hexadecanoyl, anteiso-C17) → Carbon dioxide + Phosphatidylethanolamine (14-methyl-hexadecanoyl, anteiso-C17) in the cytoplasm. anteisoheptadecanoyl-phosphatidylserine decarboxylase (EC 4.1.1.65), encoded by g.206563.CDS.2090.
- Glycerol 3-phosphate + proton + fa1coa,Iso-C14:0 CoA Isotetradecanoyl-CoA → 1-isotetradecanoyl-sn-glycerol 3-phosphate (12-methyl-tridecanoyl, iso-C14) + Coenzyme A in the cytoplasm. isotetradecanoyl-glycerol-3-phosphate O-acyltransferase (EC 2.3.1.15), encoded by g.206563.CDS.3800 or (g.206563.CDS.332 and g.206563.CDS.2087).
- 1-isotetradecanoyl-sn-glycerol 3-phosphate (12-methyl-tridecanoyl, iso-C14) + fa1coa,Iso-C14:0 CoA Isotetradecanoyl-CoA → Coenzyme A + proton + 1,2-diisotetradecanoyl-sn-glycerol 3-phosphate (12-methyl-tridecanoyl, iso-C14) in the cytoplasm. isotetradecanoyl-1-acylglycerol-3-phosphate O-acyltransferase (EC 2.3.1.51), encoded by g.206563.CDS.1083 or g.206563.CDS.2494 or g.206563.CDS.837.
- CTP + proton + 1,2-diisotetradecanoyl-sn-glycerol 3-phosphate (12-methyl-tridecanoyl, iso-C14) → CDP-1,2-diisotetradecanoylglycerol (12-methyl-tridecanoyl, iso-C14) + Diphosphate in the cytoplasm. isotetradecanoyl-phosphatidate cytidylyltransferase (EC 2.7.7.41), encoded by g.206563.CDS.905 or g.206563.CDS.1720.
- CDP-1,2-diisotetradecanoylglycerol (12-methyl-tridecanoyl, iso-C14) + Glycerol 3-phosphate → CMP + proton + Phosphatidylglycerophosphate (12-methyltridecanoyl, iso-C14) in the cytoplasm. isotetradecanoyl-CDPdiacylglycerolsn-glycerol-3-phosphate 3-phosphatidyltransferase (EC 2.7.8.5), encoded by g.206563.CDS.813 or g.206563.CDS.785.
- Water + Phosphatidylglycerophosphate (12-methyltridecanoyl, iso-C14) → Phosphatidylglycerol (12-methyltridecanoyl, iso-C14) + hydrogenphosphate in the cytoplasm. isotetradecanoyl-Phosphatidylglycerophosphate phosphohydrolase (EC 3.1.3.27), encoded by g.206563.CDS.1671 or g.206563.CDS.744.
- CDP-1,2-diisotetradecanoylglycerol (12-methyl-tridecanoyl, iso-C14) + L-serine → CMP + proton + Phosphatidylserine (12-methyl-tridecanoyl, iso-C14) in the cytoplasm. isotetradecanoyl-CDPdiacylglycerol-serine O-phosphatidyltransferase (EC 2.7.8.8), encoded by g.206563.CDS.1357.
- proton + Phosphatidylserine (12-methyl-tridecanoyl, iso-C14) → Carbon dioxide + Phosphatidylethanolamine (12-methyl-tridecanoyl, iso-C14) in the cytoplasm. isotetradecanoyl-phosphatidylserine decarboxylase (EC 4.1.1.65), encoded by g.206563.CDS.2090.
- Glycerol 3-phosphate + proton + fa3coa,Iso-C15:0 CoA Isopentadecanoyl-CoA → 1-isopentadecanoyl-sn-glycerol 3-phosphate (13-methyl-tetradecanoyl, iso-C15) + Coenzyme A in the cytoplasm. isopentadecanoyl-glycerol-3-phosphate O-acyltransferase (EC 2.3.1.15), encoded by g.206563.CDS.3800 or (g.206563.CDS.332 and g.206563.CDS.2087).
- 1-isopentadecanoyl-sn-glycerol 3-phosphate (13-methyl-tetradecanoyl, iso-C15) + fa3coa,Iso-C15:0 CoA Isopentadecanoyl-CoA → Coenzyme A + proton + 1,2-diisopentadecanoyl-sn-glycerol 3-phosphate (13-methyl-tetradecanoyl, iso-C15) in the cytoplasm. isopentadecanoyl-1-acylglycerol-3-phosphate O-acyltransferase (EC 2.3.1.51), encoded by g.206563.CDS.1083 or g.206563.CDS.2494 or g.206563.CDS.837.
- CTP + proton + 1,2-diisopentadecanoyl-sn-glycerol 3-phosphate (13-methyl-tetradecanoyl, iso-C15) → CDP-1,2-diisopentadecanoylglycerol (13-methyl-tetradecanoyl, iso-C15) + Diphosphate in the cytoplasm. isopentadecanoyl-phosphatidate cytidylyltransferase (EC 2.7.7.41), encoded by g.206563.CDS.1720 or g.206563.CDS.905.
- CDP-1,2-diisopentadecanoylglycerol (13-methyl-tetradecanoyl, iso-C15) + Glycerol 3-phosphate → CMP + proton + Phosphatidylglycerophosphate (13-methyltetradecanoyl, iso-C15) in the cytoplasm. isopentadecanoyl-CDPdiacylglycerolsn-glycerol-3-phosphate 3-phosphatidyltransferase (EC 2.7.8.5), encoded by g.206563.CDS.813 or g.206563.CDS.785.
- Water + Phosphatidylglycerophosphate (13-methyltetradecanoyl, iso-C15) → Phosphatidylglycerol (13-methyltetradecanoyl, iso-C15) + hydrogenphosphate in the cytoplasm. isopentadecanoyl-Phosphatidylglycerophosphate phosphohydrolase (EC 3.1.3.27), encoded by g.206563.CDS.1671 or g.206563.CDS.744.
- CDP-1,2-diisopentadecanoylglycerol (13-methyl-tetradecanoyl, iso-C15) + L-serine → CMP + proton + Phosphatidylserine (13-methyl-tetradecanoyl, iso-C15) in the cytoplasm. isopentadecanoyl-CDPdiacylglycerol-serine O-phosphatidyltransferase (EC 2.7.8.8), encoded by g.206563.CDS.1357.
- proton + Phosphatidylserine (13-methyl-tetradecanoyl, iso-C15) → Carbon dioxide + Phosphatidylethanolamine (13-methyl-tetradecanoyl, iso-C15) in the cytoplasm. isopentadecanoyl-phosphatidylserine decarboxylase (EC 4.1.1.65), encoded by g.206563.CDS.2090.
- Glycerol 3-phosphate + proton + fa6coa,Iso-C16:0 CoA Isohexadecanoyl-CoA → 1-isohexadecanoyl-sn-glycerol 3-phosphate (14-methyl-pentadecanoyl, iso-C16) + Coenzyme A in the cytoplasm. isohexadecanoyl-glycerol-3-phosphate O-acyltransferase (EC 2.3.1.15), encoded by g.206563.CDS.3800 or (g.206563.CDS.332 and g.206563.CDS.2087).
- 1-isohexadecanoyl-sn-glycerol 3-phosphate (14-methyl-pentadecanoyl, iso-C16) + fa6coa,Iso-C16:0 CoA Isohexadecanoyl-CoA → Coenzyme A + proton + 1,2-diisohexadecanoyl-sn-glycerol 3-phosphate (14-methyl-pentadecanoyl, iso-C16) in the cytoplasm. isohexadecanoyl-1-acylglycerol-3-phosphate O-acyltransferase (EC 2.3.1.51), encoded by g.206563.CDS.1083 or g.206563.CDS.837 or g.206563.CDS.2494.
- CTP + proton + 1,2-diisohexadecanoyl-sn-glycerol 3-phosphate (14-methyl-pentadecanoyl, iso-C16) → CDP-1,2-diisohexadecanoylglycerol (14-methyl-pentadecanoyl, iso-C16) + Diphosphate in the cytoplasm. isohexadecanoyl-phosphatidate cytidylyltransferase (EC 2.7.7.41), encoded by g.206563.CDS.1720 or g.206563.CDS.905.
- CDP-1,2-diisohexadecanoylglycerol (14-methyl-pentadecanoyl, iso-C16) + Glycerol 3-phosphate → CMP + proton + Phosphatidylglycerophosphate (14-methylpentadecanoyl, iso-C16) in the cytoplasm. isohexadecanoyl-CDPdiacylglycerolsn-glycerol-3-phosphate 3-phosphatidyltransferase (EC 2.7.8.5), encoded by g.206563.CDS.813 or g.206563.CDS.785.
- Water + Phosphatidylglycerophosphate (14-methylpentadecanoyl, iso-C16) → Phosphatidylglycerol (14-methylpentadecanoyl, iso-C16) + hydrogenphosphate in the cytoplasm. isohexadecanoyl-Phosphatidylglycerophosphate phosphohydrolase (EC 3.1.3.27), encoded by g.206563.CDS.1671 or g.206563.CDS.744.
- CDP-1,2-diisohexadecanoylglycerol (14-methyl-pentadecanoyl, iso-C16) + L-serine → CMP + proton + Phosphatidylserine (14-methyl-pentadecanoyl, iso-C16) in the cytoplasm. isohexadecanoyl-CDPdiacylglycerol-serine O-phosphatidyltransferase (EC 2.7.8.8), encoded by g.206563.CDS.1357.
- proton + Phosphatidylserine (14-methyl-pentadecanoyl, iso-C16) → Carbon dioxide + Phosphatidylethanolamine (14-methyl-pentadecanoyl, iso-C16) in the cytoplasm. isohexadecanoyl-phosphatidylserine decarboxylase (EC 4.1.1.65), encoded by g.206563.CDS.2090.
- Glycerol 3-phosphate + fa11coa, Iso-C17:0 CoA Isoheptadecanoyl-CoA → 1-isoheptadecanoyl-sn-glycerol 3-phosphate (15-methyl-hexadecanoyl, iso-C17) + Coenzyme A in the cytoplasm. isoheptadecanoyl-glycerol-3-phosphate O-acyltransferase (EC 2.3.1.15), encoded by g.206563.CDS.3800 or (g.206563.CDS.332 and g.206563.CDS.2087).
- 1-isoheptadecanoyl-sn-glycerol 3-phosphate (15-methyl-hexadecanoyl, iso-C17) + fa11coa, Iso-C17:0 CoA Isoheptadecanoyl-CoA → Coenzyme A + 1,2-diisoheptadecanoyl-sn-glycerol 3-phosphate (15-methyl-hexadecanoyl, iso-C17) in the cytoplasm. isoheptadecanoyl-1-acylglycerol-3-phosphate O-acyltransferase (EC 2.3.1.51), encoded by g.206563.CDS.2494 or g.206563.CDS.837 or g.206563.CDS.1083.
- CTP + proton + 1,2-diisoheptadecanoyl-sn-glycerol 3-phosphate (15-methyl-hexadecanoyl, iso-C17) → CDP-1,2-diisoheptadecanoylglycerol (15-methyl-hexadecanoyl, iso-C17) + Diphosphate in the cytoplasm. isoheptadecanoyl-phosphatidate cytidylyltransferase (EC 2.7.7.41), encoded by g.206563.CDS.1720 or g.206563.CDS.905.
- CDP-1,2-diisoheptadecanoylglycerol (15-methyl-hexadecanoyl, iso-C17) + Glycerol 3-phosphate → CMP + proton + Phosphatidylglycerophosphate (15-methyl-hexadecanoyl, iso-C17) in the cytoplasm. isoheptadecanoyl-CDPdiacylglycerolsn-glycerol-3-phosphate 3-phosphatidyltransferase (EC 2.7.8.5), encoded by g.206563.CDS.813 or g.206563.CDS.785.
- Water + Phosphatidylglycerophosphate (15-methyl-hexadecanoyl, iso-C17) → Phosphatidylglycerol (15-methyl-hexadecanoyl, iso-C17) + hydrogenphosphate in the cytoplasm. isoheptadecanoyl-Phosphatidylglycerophosphate phosphohydrolase (EC 3.1.3.27), encoded by g.206563.CDS.1671 or g.206563.CDS.744.
- CDP-1,2-diisoheptadecanoylglycerol (15-methyl-hexadecanoyl, iso-C17) + L-serine → CMP + proton + Phosphatidylserine (15-methyl-hexadecanoyl, iso-C17) in the cytoplasm. isoheptadecanoyl-CDPdiacylglycerol-serine O-phosphatidyltransferase (EC 2.7.8.8), encoded by g.206563.CDS.1357.
- proton + Phosphatidylserine (15-methyl-hexadecanoyl, iso-C17) → Carbon dioxide + Phosphatidylethanolamine (15-methyl-hexadecanoyl, iso-C17) in the cytoplasm. isoheptadecanoyl-phosphatidylserine decarboxylase (EC 4.1.1.65), encoded by g.206563.CDS.2090.
- Glycerol 3-phosphate + Nicotinamide adenine dinucleotide phosphate → Dihydroxyacetone phosphate + proton + Nicotinamide adenine dinucleotide phosphate - reduced in the cytoplasm. glycerol-3-phosphate dehydrogenase (NADP) (EC 1.1.1.94), encoded by g.206563.CDS.1467 or g.206563.CDS.1467.
- Glycerol 3-phosphate + Ubiquinone-8 → Dihydroxyacetone phosphate + Ubiquinol-8 in the cytoplasm. glycerol-3-phosphate dehydrogenase (ubiquinone-8) (EC 1.1.99.5), encoded by g.206563.CDS.793 or (g.206563.CDS.760 and g.206563.CDS.198).
- Glycerol 3-phosphate + Menaquinone 8 → Dihydroxyacetone phosphate + Menaquinol 8 in the cytoplasm. glycerol-3-phosphate dehydrogenase (menaquinone-8) (EC 1.1.99.5), encoded by g.206563.CDS.793 or (g.206563.CDS.760 and g.206563.CDS.198).
- 2-Demethylmenaquinone 8 + Glycerol 3-phosphate → 2-Demethylmenaquinol 8 + Dihydroxyacetone phosphate in the cytoplasm. glycerol-3-phosphate dehydrogenase (demethylmenaquinone-8) (EC 1.1.99.5), encoded by g.206563.CDS.793 or (g.206563.CDS.198 and g.206563.CDS.760).
- Flavin adenine dinucleotide oxidized + Glycerol 3-phosphate → Dihydroxyacetone phosphate + Flavin adenine dinucleotide reduced in the cytoplasm. glycerol 3 phosphate dehydrogenase FAD irreversible, encoded by g.206563.CDS.198 or g.206563.CDS.793 or g.206563.CDS.760.
- CDP-1,2-ditetradecanoylglycerol + L-serine → CMP + proton + phosphatidylserine (ditetradecanoyl, n-C14:0) in the cytoplasm. Phosphatidylserine syntase (n-C14:0) (EC 2.7.8.8), encoded by g.206563.CDS.1357.
- proton + phosphatidylserine (ditetradecanoyl, n-C14:0) → Carbon dioxide + phosphatidylethanolamine (ditetradecanoyl, n-C14:0) in the cytoplasm. Phosphatidylserine decarboxylase (n-C14:0) (EC 4.1.1.65), encoded by g.206563.CDS.2090.
- 1,2-Diacyl-sn-glycerol (didodecanoyl, n-C12:0) + ATP → ADP + proton + 1,2-didodecanoyl-sn-glycerol 3-phosphate in the cytoplasm. diacylglycerol kinase (n-C12:0) (EC 2.7.1.107), encoded by g.206563.CDS.380 or g.206563.CDS.3417.
- 1,2-Diacyl-sn-glycerol (ditetradecanoyl, n-C14:0) + ATP → ADP + proton + 1,2-ditetradecanoyl-sn-glycerol 3-phosphate in the cytoplasm. diacylglycerol kinase (n-C14:0) (EC 2.7.1.107), encoded by g.206563.CDS.380 or g.206563.CDS.3417.
- 1,2-Diacyl-sn-glycerol (ditetradec-7-enoyl, n-C14:1) + ATP → ADP + proton + 1,2-ditetradec-7-enoyl-sn-glycerol 3-phosphate in the cytoplasm. diacylglycerol kinase (n-C14:1) (EC 2.7.1.107), encoded by g.206563.CDS.3417 or g.206563.CDS.380.
- 1,2-Diacyl-sn-glycerol (dihexadecanoyl, n-C16:0) + ATP → ADP + proton + 1,2-dihexadecanoyl-sn-glycerol 3-phosphate in the cytoplasm. diacylglycerol kinase (n-C16:0) (EC 2.7.1.107), encoded by g.206563.CDS.3417 or g.206563.CDS.380.
- 1,2-Diacyl-sn-glycerol (dihexadec-9-enoyl, n-C16:1) + ATP → ADP + proton + 1,2-dihexadec-9-enoyl-sn-glycerol 3-phosphate in the cytoplasm. diacylglycerol kinase (n-C16:1) (EC 2.7.1.107), encoded by g.206563.CDS.3417 or g.206563.CDS.380.
- 1,2-Diacyl-sn-glycerol (dioctadecanoyl, n-C18:0) + ATP → ADP + proton + 1,2-dioctadecanoyl-sn-glycerol 3-phosphate in the cytoplasm. diacylglycerol kinase (n-C18:0) (EC 2.7.1.107), encoded by g.206563.CDS.3417 or g.206563.CDS.380.
- 1,2-Diacyl-sn-glycerol (dioctadec-11-enoyl, n-C18:1) + ATP → ADP + proton + 1,2-dioctadec-11-enoyl-sn-glycerol 3-phosphate in the cytoplasm. diacylglycerol kinase (n-C18:1) (EC 2.7.1.107), encoded by g.206563.CDS.380 or g.206563.CDS.3417.
- sn-Glycero-3-phosphocholine + Water → Choline + Glycerol 3-phosphate + proton in the cytoplasm. Glycerophosphodiester Phosphodiesterase (Glycerophosphocholine) (EC 3.1.4.2, 3.1.4.46), encoded by g.206563.CDS.128 or g.206563.CDS.1385 or g.206563.CDS.511.
- 1,2-Dianteisoheptadecanoyl-sn-glycerol + ATP → ADP + proton + 1,2-dianteisoheptadecanoyl-sn-glycerol 3-phosphate (14-methyl-hexadecanoyl, anteiso-C17) in the cytoplasm. anteisoheptadecanoyl-Diacylglycerol kinase (EC 2.7.1.107), encoded by g.206563.CDS.3417 or g.206563.CDS.380.
- 1,2-Dianteisopentadecanoyl-sn-glycerol + ATP → ADP + proton + 1,2-dianteisopentadecanoyl-sn-glycerol 3-phosphate (12-methyl-tetradecanoyl, anteiso-C15) in the cytoplasm. anteisopentadecanoyl-Diacylglycerol kinase (EC 2.7.1.107), encoded by g.206563.CDS.380 or g.206563.CDS.3417.
- 1,2-Diisoheptadecanoyl-sn-glycerol + ATP → ADP + proton + 1,2-diisoheptadecanoyl-sn-glycerol 3-phosphate (15-methyl-hexadecanoyl, iso-C17) in the cytoplasm. isoheptadecanoyl-Diacylglycerol kinase (EC 2.7.1.107), encoded by g.206563.CDS.380 or g.206563.CDS.3417.
- 1,2-Diisohexadecanoyl-sn-glycerol + ATP → ADP + proton + 1,2-diisohexadecanoyl-sn-glycerol 3-phosphate (14-methyl-pentadecanoyl, iso-C16) in the cytoplasm. isohexadecanoyl-Diacylglycerol kinase (EC 2.7.1.107), encoded by g.206563.CDS.3417 or g.206563.CDS.380.
- 1,2-Diisopentadecanoyl-sn-glycerol + ATP → ADP + proton + 1,2-diisopentadecanoyl-sn-glycerol 3-phosphate (13-methyl-tetradecanoyl, iso-C15) in the cytoplasm. isopentadecanoyl-Diacylglycerol kinase (EC 2.7.1.107), encoded by g.206563.CDS.380 or g.206563.CDS.3417.
- 1,2-Diisotetradecanoyl-sn-glycerol + ATP → ADP + proton + 1,2-diisotetradecanoyl-sn-glycerol 3-phosphate (12-methyl-tridecanoyl, iso-C14) in the cytoplasm. isotetradecanoyl-Diacylglycerol kinase (EC 2.7.1.107), encoded by g.206563.CDS.380 or g.206563.CDS.3417.
- 1-Acyl-sn-glycero-3-phosphoethanolamine (n-C12:0) + Water → laurate + sn-Glycero-3-phosphoethanolamine + proton in the cytoplasm. Lysophospholipase L1 (2-acylglycerophosphoethanolamine, n-C12:0) (EC 3.1.1.5), encoded by g.206563.CDS.257.
- sn-Glycero-3-phosphoethanolamine + Water → Ethanolamine + Glycerol 3-phosphate + proton in the cytoplasm. Glycerophosphodiester phosphodiesterase (Glycerophosphoethanolamine) (EC 3.1.4.46), encoded by g.206563.CDS.1385 or g.206563.CDS.128 or g.206563.CDS.511.
- 1-Acyl-sn-glycero-3-phosphoethanolamine (n-C14:0) + Water → sn-Glycero-3-phosphoethanolamine + proton + tetradecanoate (n-C14:0) in the cytoplasm. Lysophospholipase L1 (2-acylglycerophosphoethanolamine, n-C14:0) (EC 3.1.1.5), encoded by g.206563.CDS.257.
- 1-Acyl-sn-glycero-3-phosphoethanolamine (n-C14:1) + Water → sn-Glycero-3-phosphoethanolamine + proton + tetradecenoate (n-C14:1) in the cytoplasm. Lysophospholipase L1 (2-acylglycerophosphoethanolamine, n-C14:1) (EC 3.1.1.5), encoded by g.206563.CDS.257.
- 1-Acyl-sn-glycero-3-phosphoethanolamine (n-C16:0) + Water → sn-Glycero-3-phosphoethanolamine + proton + Hexadecanoate (n-C16:0) in the cytoplasm. Lysophospholipase L1 (2-acylglycerophosphoethanolamine, n-C16:0) (EC 3.1.1.5), encoded by g.206563.CDS.257.
- 1-Acyl-sn-glycero-3-phosphoethanolamine (n-C16:1) + Water → sn-Glycero-3-phosphoethanolamine + proton + Hexadecenoate (n-C16:1) in the cytoplasm. Lysophospholipase L1 (2-acylglycerophosphoethanolamine, n-C16:1) (EC 3.1.1.5), encoded by g.206563.CDS.257.
- 1-Acyl-sn-glycero-3-phosphoethanolamine (n-C18:0) + Water → sn-Glycero-3-phosphoethanolamine + proton + octadecanoate (n-C18:0) in the cytoplasm. Lysophospholipase L1 (2-acylglycerophosphoethanolamine, n-C18:0) (EC 3.1.1.5), encoded by g.206563.CDS.257.
- 1-Acyl-sn-glycero-3-phosphoethanolamine (n-C18:1) + Water → sn-Glycero-3-phosphoethanolamine + proton + octadecenoate (n-C18:1) in the cytoplasm. Lysophospholipase L1 (2-acylglycerophosphoethanolamine, n-C18:1) (EC 3.1.1.5), encoded by g.206563.CDS.257.
- 1-Acyl-sn-glycero-3-phosphoglycerol (n-C12:0) + Water → laurate + Glycerophosphoglycerol + proton in the cytoplasm. Lysophospholipase L1 (2-acylglycerophosphoglycerol, n-C12:0) (EC 3.1.1.5), encoded by g.206563.CDS.257.
- Glycerophosphoglycerol + Water → Glycerol 3-phosphate + Glycerol + proton in the cytoplasm. Glycerophosphodiester phosphodiesterase (Glycerophosphoglycerol) (EC 3.1.4.46), encoded by g.206563.CDS.128 or g.206563.CDS.1385 or g.206563.CDS.511.
- 1-Acyl-sn-glycero-3-phosphoglycerol (n-C14:0) + Water → Glycerophosphoglycerol + proton + tetradecanoate (n-C14:0) in the cytoplasm. Lysophospholipase L1 (2-acylglycerophosphoglycerol, n-C14:0) (EC 3.1.1.5), encoded by g.206563.CDS.257.
- 1-Acyl-sn-glycero-3-phosphoglycerol (n-C14:1) + Water → Glycerophosphoglycerol + proton + tetradecenoate (n-C14:1) in the cytoplasm. Lysophospholipase L1 (2-acylglycerophosphoglycerol, n-C14:1) (EC 3.1.1.5), encoded by g.206563.CDS.257.
- 1-Acyl-sn-glycero-3-phosphoglycerol (n-C16:0) + Water → Glycerophosphoglycerol + proton + Hexadecanoate (n-C16:0) in the cytoplasm. Lysophospholipase L1 (2-acylglycerophosphoglycerol, n-C16:0) (EC 3.1.1.5), encoded by g.206563.CDS.257.
- 1-Acyl-sn-glycero-3-phosphoglycerol (n-C16:1) + Water → Glycerophosphoglycerol + proton + Hexadecenoate (n-C16:1) in the cytoplasm. Lysophospholipase L1 (2-acylglycerophosphoglycerol, n-C16:1) (EC 3.1.1.5), encoded by g.206563.CDS.257.
- 1-Acyl-sn-glycero-3-phosphoglycerol (n-C18:0) + Water → Glycerophosphoglycerol + proton + octadecanoate (n-C18:0) in the cytoplasm. Lysophospholipase L1 (2-acylglycerophosphoglycerol, n-C18:0) (EC 3.1.1.5), encoded by g.206563.CDS.257.
- 1-Acyl-sn-glycero-3-phosphoglycerol (n-C18:1) + Water → Glycerophosphoglycerol + proton + octadecenoate (n-C18:1) in the cytoplasm. Lysophospholipase L1 (2-acylglycerophosphoglycerol, n-C18:1) (EC 3.1.1.5), encoded by g.206563.CDS.257.
- 2-dodecanoyl-sn-glycerol 3-phosphate + Water → laurate + Glycerol 3-phosphate + 2 proton in the cytoplasm. Lysophospholipase L2 (2-acylglycerophosphotidate, n-C12:0) (EC 3.1.1.5), encoded by g.206563.CDS.257.
- 2-tetradecanoyl-sn-glycerol 3-phosphate + Water → Glycerol 3-phosphate + 2 proton + tetradecanoate (n-C14:0) in the cytoplasm. Lysophospholipase L2 (2-acylglycerophosphotidate, n-C14:0) (EC 3.1.1.5), encoded by g.206563.CDS.257.
- 2-tetradec-7-enoyl-sn-glycerol 3-phosphate + Water → Glycerol 3-phosphate + 2 proton + tetradecenoate (n-C14:1) in the cytoplasm. Lysophospholipase L2 (2-acylglycerophosphotidate, n-C14:1) (EC 3.1.1.5), encoded by g.206563.CDS.257.
- 2-hexadecanoyl-sn-glycerol 3-phosphate + Water → Glycerol 3-phosphate + 2 proton + Hexadecanoate (n-C16:0) in the cytoplasm. Lysophospholipase L2 (2-acylglycerophosphotidate, n-C16:0) (EC 3.1.1.5), encoded by g.206563.CDS.257.
- 2-hexadec-9-enoyl-sn-glycerol 3-phosphate + Water → Glycerol 3-phosphate + 2 proton + Hexadecenoate (n-C16:1) in the cytoplasm. Lysophospholipase L2 (2-acylglycerophosphotidate, n-C16:1) (EC 3.1.1.5), encoded by g.206563.CDS.257.
- 2-octadecanoyl-sn-glycerol 3-phosphate + Water → Glycerol 3-phosphate + 2 proton + octadecanoate (n-C18:0) in the cytoplasm. Lysophospholipase L2 (2-acylglycerophosphotidate, n-C18:0) (EC 3.1.1.5), encoded by g.206563.CDS.257.
- 2-octadec-11-enoyl-sn-glycerol 3-phosphate + Water → Glycerol 3-phosphate + 2 proton + octadecenoate (n-C18:1) in the cytoplasm. Lysophospholipase L2 (2-acylglycerophosphotidate, n-C18:1) (EC 3.1.1.5), encoded by g.206563.CDS.257.
- 2-Acyl-sn-glycero-3-phosphoethanolamine (n-C12:0) + Water → laurate + sn-Glycero-3-phosphoethanolamine + proton in the cytoplasm. Lysophospholipase L2 (2-acylglycerophosphoethanolamine, n-C12:0) (EC 3.1.1.5), encoded by g.206563.CDS.257.
- 2-Acyl-sn-glycero-3-phosphoethanolamine (n-C14:0) + Water → sn-Glycero-3-phosphoethanolamine + proton + tetradecanoate (n-C14:0) in the cytoplasm. Lysophospholipase L2 (2-acylglycerophosphoethanolamine, n-C14:0) (EC 3.1.1.5), encoded by g.206563.CDS.257.
- 2-Acyl-sn-glycero-3-phosphoethanolamine (n-C14:1) + Water → sn-Glycero-3-phosphoethanolamine + proton + tetradecenoate (n-C14:1) in the cytoplasm. Lysophospholipase L2 (2-acylglycerophosphoethanolamine, n-C14:1) (EC 3.1.1.5), encoded by g.206563.CDS.257.
- 2-Acyl-sn-glycero-3-phosphoethanolamine (n-C16:0) + Water → sn-Glycero-3-phosphoethanolamine + proton + Hexadecanoate (n-C16:0) in the cytoplasm. Lysophospholipase L2 (2-acylglycerophosphoethanolamine, n-C16:0) (EC 3.1.1.5), encoded by g.206563.CDS.257.
- 2-Acyl-sn-glycero-3-phosphoethanolamine (n-C16:1) + Water → sn-Glycero-3-phosphoethanolamine + proton + Hexadecenoate (n-C16:1) in the cytoplasm. Lysophospholipase L2 (2-acylglycerophosphoethanolamine, n-C16:1) (EC 3.1.1.5), encoded by g.206563.CDS.257.
- 2-Acyl-sn-glycero-3-phosphoethanolamine (n-C18:0) + Water → sn-Glycero-3-phosphoethanolamine + proton + octadecanoate (n-C18:0) in the cytoplasm. Lysophospholipase L2 (2-acylglycerophosphoethanolamine, n-C18:0) (EC 3.1.1.5), encoded by g.206563.CDS.257.
- 2-Acyl-sn-glycero-3-phosphoethanolamine (n-C18:1) + Water → sn-Glycero-3-phosphoethanolamine + proton + octadecenoate (n-C18:1) in the cytoplasm. Lysophospholipase L2 (2-acylglycerophosphoethanolamine, n-C18:1) (EC 3.1.1.5), encoded by g.206563.CDS.257.
- 2-Acyl-sn-glycero-3-phosphoglycerol (n-C12:0) + Water → laurate + Glycerophosphoglycerol + proton in the cytoplasm. Lysophospholipase L2 (2-acylglycerophosphoglycerol, n-C12:0) (EC 3.1.1.5), encoded by g.206563.CDS.257.
- 2-Acyl-sn-glycero-3-phosphoglycerol (n-C14:0) + Water → Glycerophosphoglycerol + proton + tetradecanoate (n-C14:0) in the cytoplasm. Lysophospholipase L2 (2-acylglycerophosphoglycerol, n-C14:0) (EC 3.1.1.5), encoded by g.206563.CDS.257.
- 2-Acyl-sn-glycero-3-phosphoglycerol (n-C14:1) + Water → Glycerophosphoglycerol + proton + tetradecenoate (n-C14:1) in the cytoplasm. Lysophospholipase L2 (2-acylglycerophosphoglycerol, n-C14:1) (EC 3.1.1.5), encoded by g.206563.CDS.257.
- 2-Acyl-sn-glycero-3-phosphoglycerol (n-C16:0) + Water → Glycerophosphoglycerol + proton + Hexadecanoate (n-C16:0) in the cytoplasm. Lysophospholipase L2 (2-acylglycerophosphoglycerol, n-C16:0) (EC 3.1.1.5), encoded by g.206563.CDS.257.
- 2-Acyl-sn-glycero-3-phosphoglycerol (n-C16:1) + Water → Glycerophosphoglycerol + proton + Hexadecenoate (n-C16:1) in the cytoplasm. Lysophospholipase L2 (2-acylglycerophosphoglycerol, n-C16:1) (EC 3.1.1.5), encoded by g.206563.CDS.257.
- 2-Acyl-sn-glycero-3-phosphoglycerol (n-C18:0) + Water → Glycerophosphoglycerol + proton + octadecanoate (n-C18:0) in the cytoplasm. Lysophospholipase L2 (2-acylglycerophosphoglycerol, n-C18:0) (EC 3.1.1.5), encoded by g.206563.CDS.257.
- 2-Acyl-sn-glycero-3-phosphoglycerol (n-C18:1) + Water → Glycerophosphoglycerol + proton + octadecenoate (n-C18:1) in the cytoplasm. Lysophospholipase L2 (2-acylglycerophosphoglycerol, n-C18:1) (EC 3.1.1.5), encoded by g.206563.CDS.257.
- CTP + O-phosphonatoethanaminium(1-) + proton → CDP-ethanolamine(1-) + Diphosphate in the cytoplasm. Phosphoethanolamine Cytidyltransferase (EC 2.7.7.14), encoded by g.206563.CDS.925.